Alpha-ribazole biosynthesis in Actinomadura darangshiensis

Class: Nucleoside biosynthesis. Proteins placed by automatic annotation (unreviewed entries).

Sub-pathway: alpha-ribazole from 5,6-dimethylbenzimidazole
Step 1 of 2: nicotinate-nucleotide--dimethylbenzimidazole phosphoribosyltransferase (EC 2.4.2.21). Genes: cobT (E1293_13900, A0A4R5BBU9)
  5,6-dimethylbenzimidazole + nicotinate beta-D-ribonucleotide = alpha-ribazole 5'-phosphate + nicotinate + H(+) [RHEA:11196]
